Coenzyme metabolism > tetrapyrrol biosynthesis > heme biosynthesis and modification > ferrochelatase
Oryza alta, MapMan bin assignment (PLAZA 5.0)

Identifier: 7.12.5.1
Parent bin: Coenzyme metabolism > tetrapyrrol biosynthesis > heme biosynthesis and modification

Genes assigned to this bin (4):
GWHGAZTO034388, GWHGAZTO050653, GWHGAZTO083293, GWHGAZTO097133
